Multi-process regulation > RAM (Regulation of Ace2 and Morphogenesis) signalling
Sequoiadendron giganteum, MapMan bin assignment (PLAZA 5.0)

Identifier: 27.12
Parent bin: Multi-process regulation
Child terms with annotated genes: Multi-process regulation > RAM (Regulation of Ace2 and Morphogenesis) signalling > protein kinase component (NDR) (3); Multi-process regulation > RAM (Regulation of Ace2 and Morphogenesis) signalling > NDR-activator component (MOB1/2) (1); Multi-process regulation > RAM (Regulation of Ace2 and Morphogenesis) signalling > protein kinase component (SIK1) (1); Multi-process regulation > RAM (Regulation of Ace2 and Morphogenesis) signalling > scaffold component (MO25) (2); Multi-process regulation > RAM (Regulation of Ace2 and Morphogenesis) signalling > scaffold component (FRY) (1)

Multi-process regulation > RAM (Regulation of Ace2 and Morphogenesis) signalling > protein kinase component (NDR) (3):
SEGI_22885, SEGI_29767, SEGI_36166

Multi-process regulation > RAM (Regulation of Ace2 and Morphogenesis) signalling > NDR-activator component (MOB1/2) (1):
SEGI_13402

Multi-process regulation > RAM (Regulation of Ace2 and Morphogenesis) signalling > protein kinase component (SIK1) (1):
SEGI_34787

Multi-process regulation > RAM (Regulation of Ace2 and Morphogenesis) signalling > scaffold component (MO25) (2):
SEGI_32732, SEGI_38124

Multi-process regulation > RAM (Regulation of Ace2 and Morphogenesis) signalling > scaffold component (FRY) (1):
SEGI_22880
